Protein lipoylation via endogenous pathway in Novosphingobium olei

Class: Protein modification. Proteins placed by automatic annotation (unreviewed entries).

Sub-pathway: protein N(6)-(lipoyl)lysine from octanoyl-[acyl-carrier-protein]
Step 1 of 2: lipoyl(octanoyl) transferase (EC 2.3.1.181). Genes: lipB (HHL27_13205, A0A7Y0GA27)
  octanoyl-[ACP] + L-lysyl-[protein] = N(6)-octanoyl-L-lysyl-[protein] + holo-[ACP] + H(+) [RHEA:17665]
Step 2 of 2: lipoyl synthase (EC 2.8.1.8). Genes: lipA (HHL27_10190, A0A7Y0BP40)
  [[Fe-S] cluster scaffold protein carrying a second [4Fe-4S](2+) cluster] + N(6)-octanoyl-L-lysyl-[protein] + 2 oxidized [2Fe-2S]-[ferredoxin] + 2 S-adenosyl-L-methionine + 4 H(+) = [[Fe-S] cluster scaffold protein] + N(6)-[(R)-dihydrolipoyl]-L-lysyl-[protein] + 4 Fe(3+) + 2 hydrogen sulfide + 2 5'-deoxyadenosine + 2 L-methionine + 2 reduced [2Fe-2S]-[ferredoxin] [RHEA:16585]
